Pathway: Thiamine metabolism - Clostridium neonatale
KEGG pathway cnn00730
Organism: Clostridium neonatale (Prokaryotes > Bacteria > Clostridia > Clostridium)
Derived from the reference map by orthology, which does not show that the pathway is active here.
Class: Metabolism > Metabolism of cofactors and vitamins

Thiamine salvage pathway, HMP/HET => TMP (module M00899, complete in this genome):
Step 1: 5-(2-Hydroxyethyl)-4-methylthiazole => 4-Methyl-5-(2-phosphooxyethyl)thiazole. ATP + 5-(2-Hydroxyethyl)-4-methylthiazole <=> ADP + 4-Methyl-5-(2-phosphooxyethyl)thiazole (R04448, EC 2.7.1.50). Catalysed by hydroxyethylthiazole kinase: thiM (CNEO_4049).
Step 2: New starting compound: 4-Amino-5-hydroxymethyl-2-methylpyrimidine => 4-Amino-2-methyl-5-(phosphooxymethyl)pyrimidine. ATP + 4-Amino-5-hydroxymethyl-2-methylpyrimidine <=> ADP + 4-Amino-2-methyl-5-(phosphooxymethyl)pyrimidine (R03471, EC 2.7.1.49). Catalysed by hydroxymethylpyrimidine/phosphomethylpyrimidine kinase: thiD (CNEO_4051).
Step 3: 4-Amino-2-methyl-5-(phosphooxymethyl)pyrimidine => 4-Amino-5-hydroxymethyl-2-methylpyrimidine diphosphate. ATP + 4-Amino-2-methyl-5-(phosphooxymethyl)pyrimidine <=> ADP + 4-Amino-5-hydroxymethyl-2-methylpyrimidine diphosphate (R04509, EC 2.7.4.7). Catalysed by hydroxymethylpyrimidine/phosphomethylpyrimidine kinase: thiD.
Step 4: 4-Amino-5-hydroxymethyl-2-methylpyrimidine diphosphate + 4-Methyl-5-(2-phosphooxyethyl)thiazole => Thiamin monophosphate. 4-Amino-5-hydroxymethyl-2-methylpyrimidine diphosphate + 4-Methyl-5-(2-phosphooxyethyl)thiazole <=> Diphosphate + Thiamin monophosphate (R03223, EC 2.5.1.3). Catalysed by thiamine-phosphate pyrophosphorylase: teni (CNEO_2028), thiE (CNEO_4048).

Thiamine biosynthesis, prokaryotes, AIR (+ DXP/tyrosine) => TMP/TPP (module M00127, partly present):
Step 1: Sulfur-carrier protein => Adenylyl-[sulfur-carrier protein]. Reaction R07459. No gene is listed for this step.
Step 2: Adenylyl-[sulfur-carrier protein] => Thiocarboxy-[sulfur-carrier protein]. [Enzyme]-S-sulfanylcysteine + Adenylyl-[sulfur-carrier protein] + Reduced acceptor <=> AMP + Thiocarboxy-[sulfur-carrier protein] + [Enzyme]-cysteine + Acceptor (R07461, EC 2.8.1.4). Catalysed by tRNA uracil 4-sulfurtransferase: thiI (CNEO_1787).
Step 3: New starting compound: L-Tyrosine => Iminoglycine. L-Tyrosine + S-Adenosyl-L-methionine + Reduced acceptor <=> Iminoglycine + 4-Cresol + 5'-Deoxyadenosine + L-Methionine + Acceptor (R10246, EC 4.1.99.19). Catalysed by 2-iminoacetate synthase: thiH (CNEO_2029), CNEO_3982.
Step 4: 1-Deoxy-D-xylulose 5-phosphate + Iminoglycine + Thiocarboxy-[sulfur-carrier protein] => 2-[(2R,5Z)-2-Carboxy-4-methylthiazol-5(2H)-ylidene]ethyl phosphate. 1-Deoxy-D-xylulose 5-phosphate + Iminoglycine + Thiocarboxy-[sulfur-carrier protein] <=> 2-[(2R,5Z)-2-Carboxy-4-methylthiazol-5(2H)-ylidene]ethyl phosphate + Sulfur-carrier protein + 2 H2O (R10247, EC 2.8.1.10). Catalysed by thiazole synthase: thiG (CNEO_2030).
Step 5: 2-[(2R,5Z)-2-Carboxy-4-methylthiazol-5(2H)-ylidene]ethyl phosphate => 2-(2-Carboxy-4-methylthiazol-5-yl)ethyl phosphate. Reaction R09977. No gene is listed for this step.
Step 6: New starting compound: Aminoimidazole ribotide => 4-Amino-2-methyl-5-(phosphooxymethyl)pyrimidine. Aminoimidazole ribotide + S-Adenosyl-L-methionine <=> 4-Amino-2-methyl-5-(phosphooxymethyl)pyrimidine + 5'-Deoxyadenosine + L-Methionine + Formate + CO (R03472, EC 4.1.99.17). Catalysed by phosphomethylpyrimidine synthase: thiC (CNEO_4050).
Step 7: 4-Amino-2-methyl-5-(phosphooxymethyl)pyrimidine => 4-Amino-5-hydroxymethyl-2-methylpyrimidine diphosphate. Reaction R04509 (thiD), as in step 3 of module M00899.
Step 8: 4-Amino-5-hydroxymethyl-2-methylpyrimidine diphosphate + 2-(2-Carboxy-4-methylthiazol-5-yl)ethyl phosphate => Thiamin monophosphate. 4-Amino-5-hydroxymethyl-2-methylpyrimidine diphosphate + 2-(2-Carboxy-4-methylthiazol-5-yl)ethyl phosphate <=> Thiamin monophosphate + Diphosphate + CO2 (R10712, EC 2.5.1.3). Catalysed by thiamine-phosphate pyrophosphorylase: teni, thiE.
Step 9: Thiamin monophosphate => Thiamin diphosphate. Reaction R00617. No gene is listed for this step.

Further reactions:
  Thiamin monophosphate => Thiamine. Thiamin monophosphate + H2O <=> Thiamine + Orthophosphate (R02135, EC 3.1.3.1, 3.1.3.100). Catalysed by alkaline phosphatase: CNEO_0666; ribosome biogenesis GTPase / thiamine phosphate phosphatase: cpgA (CNEO_3375).
  Thiamine => Thiamin diphosphate. ATP + Thiamine <=> AMP + Thiamin diphosphate (R00619, EC 2.7.6.2). Catalysed by thiamine pyrophosphokinase: CNEO_3373.
  Thiamin diphosphate => Thiamin monophosphate. Thiamin diphosphate + H2O <=> Thiamin monophosphate + Orthophosphate (R00615, EC 3.6.1.-). Catalysed by ribosome biogenesis GTPase / thiamine phosphate phosphatase: cpgA.
  Thiamin diphosphate => Thiamin triphosphate. Thiamin diphosphate + ADP <=> Thiamin triphosphate + AMP (R11319, EC 2.7.4.3). Catalysed by adenylate kinase: adk (CNEO_0238).
  D-Glyceraldehyde 3-phosphate + Pyruvate => 1-Deoxy-D-xylulose 5-phosphate. Pyruvate + D-Glyceraldehyde 3-phosphate <=> 1-Deoxy-D-xylulose 5-phosphate + CO2 (R05636, EC 2.2.1.7). Catalysed by 1-deoxy-D-xylulose-5-phosphate synthase: dxs (CNEO_2119), dxs (CNEO_3166).
  [Enzyme]-cysteine + L-Cysteine => [Enzyme]-S-sulfanylcysteine. [Enzyme]-cysteine + L-Cysteine <=> [Enzyme]-S-sulfanylcysteine + L-Alanine (R07460, EC 2.8.1.7). Catalysed by cysteine desulfurase: iscS (CNEO_1786), dndA (CNEO_2689), nifS (CNEO_3440).

Modules complete in this genome:
  Thiamine salvage pathway, HMP/HET => TMP (M00899)
